aerobic respiration I (cytochrome c)

Organism: Malus domestica
Source: MdomesticaCyc enzyme list, placed on PMN pathways by enzyme name (computationally predicted pathway/genome database)

Reaction steps:
1. 5 H+ [in] + NADH [in] + a ubiquinone <=> 4 H+ [out] + NAD+ [in] + a ubiquinol (EC 7.1.1.2; NADH-DEHYDROG-A-RXN; location: inner membrane (sensu Gram-negative Bacteria))
   enzyme: NADH:ubiquinone oxidoreductase (H+-transporting), encoded by MD01G1210300, MD01G1235400, MD02G1095800, MD02G1144100, MD02G1187000, MD02G1279300, MD02G1284500, MD02G1285200, MD03G1147400, MD03G1163700, MD03G1287600, MD04G1177900, MD04G1189100, MD05G1066300, MD05G1187700, MD05G1243500, MD06G1091100, MD06G1140000, MD06G1215900, MD07G1000900, MD07G1046900, MD07G1047200, MD07G1050400, MD07G1070900, MD07G1280400, MD07G1308200, MD08G1029100, MD08G1044100, MD08G1080900, MD09G1268900, MD10G1076300, MD10G1175400, MD10G1225400, MD10G1336200, MD11G1004700, MD11G1166100, MD11G1216700, MD11G1295600, MD11G1295700, MD12G1064300, MD12G1193500, MD13G1013300, MD13G1115400, MD13G1126900, MD13G1228700, MD13G1234900, MD13G1261600, MD14G1064400, MD14G1155400, MD14G1197200, MD14G1226500, MD15G1024600, MD15G1061400, MD15G1067900, MD15G1257700, MD15G1298100, MD15G1306200, MD15G1374200, MD16G1010200, MD16G1114800, MD16G1114900, MD16G1115300, MD16G1239700, MD16G1264300, MD16G1264400, MD17G1215900, MD17G1216000, MD17G1267300, MD17G1273300, MD00G1058600, MD00G1121700, MD00G1172600, MD01G1004500
   enzyme: NADH:ubiquinone oxidoreductase, encoded by MD02G1063600, MD02G1258500, MD03G1067100, MD04G1081700, MD05G1323500, MD05G1325700, MD09G1094600, MD09G1096300, MD10G1301300, MD10G1303600, MD11G1072000, MD14G1065500, MD14G1065600, MD17G1084300, MD00G1071200
2. a ubiquinol + 2 oxidized c-type cytochrome [out] => 2 H+ [out] + a ubiquinone + 2 reduced c-type cytochrome [out] (EC 7.1.1.8; 1.10.2.2-RXN)
   enzyme: ubiquinol-cytochrome C oxidoreductase, encoded by MD09G1015600, MD09G1064100, MD17G1016000, MD17G1057400
3. dioxygen [in] + 8 H+ [in] + 4 reduced c-type cytochrome [out] => 4 H+ [out] + 2 H2O [in] + 4 oxidized c-type cytochrome [out] (EC 7.1.1.9; CYTOCHROME-C-OXIDASE-RXN)
   enzyme: cytochrome c oxidase, encoded by MD01G1123600, MD01G1161600, MD01G1188300, MD01G1194200, MD01G1194500, MD01G1200000, MD01G1215800, MD01G1235900, MD02G1005500, MD02G1033000, MD02G1033400, MD02G1036000, MD02G1039500, MD02G1039900, MD02G1074700, MD02G1074800, MD02G1074900, MD02G1075300, MD02G1085000, MD02G1110200, MD02G1130500, MD02G1134900, MD02G1135000, MD02G1143600, MD02G1157600, MD02G1164100, MD02G1167400, MD02G1171400, MD02G1187700, MD02G1190400, MD02G1212500, MD02G1235200, MD02G1235800, MD02G1238600, MD02G1240600, MD02G1240700, MD02G1251400, MD02G1261700, MD02G1276700, MD02G1294700, MD02G1294800, MD02G1305500, MD03G1001200, MD03G1030100, MD03G1030200, MD03G1042100, MD03G1072100, MD03G1125600, MD03G1153100, MD03G1154400, MD03G1154500, MD03G1167900, MD03G1178400, MD03G1186500, MD03G1248800, MD03G1255800, MD03G1282600, MD03G1294600, MD04G1001600, MD04G1013900, MD04G1018600, MD04G1050300, MD04G1056500, MD04G1086800, MD04G1103100, MD04G1134800, MD04G1152800, MD04G1168200, MD04G1173200, MD04G1184300, MD04G1188600, MD04G1191500, MD04G1216800, MD04G1224500, MD04G1224800, MD04G1244800, MD05G1002500, MD05G1003000, MD05G1012400, MD05G1013600, MD05G1015800, MD05G1018400, MD05G1037400, MD05G1037500, MD05G1044700, MD05G1062000, MD05G1080000, MD05G1081900, MD05G1093400, MD05G1117900, MD05G1126100, MD05G1134800, MD05G1142000, MD05G1142900, MD05G1172600, MD05G1179700, MD05G1200200, MD05G1214500, MD05G1216500, MD05G1216700, MD05G1227700, MD05G1239500, MD05G1277300, MD05G1289700, MD05G1292000, MD05G1304300, MD05G1304400, MD05G1311100, MD05G1311200, MD05G1350800, MD05G1362900, MD05G1363000, MD06G1040900, MD06G1049600, MD06G1088900, MD06G1168400, MD06G1168500, MD06G1168800, MD06G1168900, MD06G1174400, MD06G1174600, MD06G1192600, MD06G1193700, MD06G1195900, MD06G1197000, MD06G1197100, MD06G1207000, MD06G1230200, MD06G1234400, MD06G1236900, MD07G1020200, MD07G1031100, MD07G1032100, MD07G1040900, MD07G1044000, MD07G1076300, MD07G1078100, MD07G1104700, MD07G1105400, MD07G1123400, MD07G1126900, MD07G1165900, MD07G1193300, MD07G1198500, MD07G1229500, MD07G1267900, MD07G1280500, MD07G1283100, MD08G1008200, MD08G1023800, MD08G1046200, MD08G1097500, MD08G1120400, MD08G1120500, MD08G1120600, MD08G1120700, MD08G1135000, MD08G1145100, MD08G1148200, MD08G1169600, MD08G1235200, MD08G1248600, MD09G1001400, MD09G1004300, MD09G1051700, MD09G1052300, MD09G1052800, MD09G1053600, MD09G1054600, MD09G1055200, MD09G1055600, MD09G1058500, MD09G1058600, MD09G1058800, MD09G1062000, MD09G1072300, MD09G1077700, MD09G1077800, MD09G1077900, MD09G1078400, MD09G1091800, MD09G1093700, MD09G1101900, MD09G1103700, MD09G1122400, MD09G1126300, MD09G1137200, MD09G1140900, MD09G1141400, MD09G1141900, MD09G1151200, MD09G1160900, MD09G1180100, MD09G1185000, MD09G1185300, MD09G1221700, MD09G1234600, MD09G1249500, MD09G1266000, MD10G1003900, MD10G1008600, MD10G1015600, MD10G1029300, MD10G1041300, MD10G1080500, MD10G1100300, MD10G1120900, MD10G1128900, MD10G1129300, MD10G1139900, MD10G1149200, MD10G1149300, MD10G1149700, MD10G1169300, MD10G1186800, MD10G1199000, MD10G1206400, MD10G1208100, MD10G1208200, MD10G1217700, MD10G1217800, MD10G1225900, MD10G1226400, MD10G1243200, MD10G1256200, MD10G1259000, MD10G1276800, MD10G1283700, MD10G1290200, MD10G1295100, MD10G1325500, MD10G1340500, MD11G1024300, MD11G1025800, MD11G1035200, MD11G1042900, MD11G1044400, MD11G1076100, MD11G1076300, MD11G1095500, MD11G1095800, MD11G1161500, MD11G1162500, MD11G1163700, MD11G1207600, MD11G1207700, MD11G1278400, MD11G1296500, MD11G1303700, MD11G1309500, MD12G1002600, MD12G1028100, MD12G1035700, MD12G1064200, MD12G1068000, MD12G1072400, MD12G1082000, MD12G1084600, MD12G1084700, MD12G1089800, MD12G1106700, MD12G1122000, MD12G1123300, MD12G1130100, MD12G1130300, MD12G1130500, MD12G1133700, MD12G1136500, MD12G1181600, MD12G1181700, MD12G1186600, MD12G1197500, MD12G1204800, MD12G1219000, MD12G1221500, MD12G1241200, MD12G1245600, MD12G1260100, MD13G1023400, MD13G1054800, MD13G1071700, MD13G1073800, MD13G1077400, MD13G1079400, MD13G1081600, MD13G1094300, MD13G1104000, MD13G1127000, MD13G1127800, MD13G1129400, MD13G1139300, MD13G1170500, MD13G1182300, MD13G1194200, MD13G1215400, MD13G1221300, MD13G1221400, MD13G1221500, MD13G1224800, MD13G1232800, MD13G1237500, MD13G1244600, MD13G1252400, MD14G1026500, MD14G1027300, MD14G1064300, MD14G1066500, MD14G1068100, MD14G1069600, MD14G1079300, MD14G1079500, MD14G1122700, MD14G1144800, MD14G1167900, MD14G1171400, MD14G1171500, MD14G1196900, MD14G1199000, MD14G1199200, MD14G1199300, MD14G1199700, MD14G1200800, MD14G1203900, MD14G1238800, MD14G1241200, MD14G1243800, MD14G1245400, MD15G1007100, MD15G1021300, MD15G1043900, MD15G1047600, MD15G1083200, MD15G1089600, MD15G1099700, MD15G1099800, MD15G1120800, MD15G1131000, MD15G1144800, MD15G1150000, MD15G1174400, MD15G1176200, MD15G1179100, MD15G1179400, MD15G1179800, MD15G1180300, MD15G1186900, MD15G1193800, MD15G1204000, MD15G1204400, MD15G1241200, MD15G1252800, MD15G1256800, MD15G1256900, MD15G1272300, MD15G1276000, MD15G1276800, MD15G1290500, MD15G1301900, MD15G1309800, MD15G1320700, MD15G1322700, MD15G1322800, MD15G1334500, MD15G1335400, MD15G1390700, MD15G1390900, MD15G1395900, MD15G1396200, MD15G1404200, MD15G1407400, MD15G1426500, MD15G1440600, MD16G1053700, MD16G1063600, MD16G1065000, MD16G1065100, MD16G1077500, MD16G1079200, MD16G1079300, MD16G1127900, MD16G1128100, MD16G1128200, MD16G1129500, MD16G1136500, MD16G1172100, MD16G1182700, MD16G1182800, MD16G1195000, MD16G1195600, MD16G1206400, MD16G1226500, MD16G1272700, MD16G1282200, MD17G1007800, MD17G1023700, MD17G1024200, MD17G1024400, MD17G1024500, MD17G1024800, MD17G1025100, MD17G1025200, MD17G1025300, MD17G1026000, MD17G1046400, MD17G1053300, MD17G1054700, MD17G1068000, MD17G1083400, MD17G1113300, MD17G1127500, MD17G1138800, MD17G1187400, MD17G1201500, MD17G1203700, MD17G1206900, MD17G1214200, MD17G1217600, MD17G1242300, MD17G1262400, MD17G1263700, MD17G1265000, MD17G1272300, MD17G1278700, MD00G1005000, MD00G1005500, MD00G1010100, MD00G1011100, MD00G1049400, MD00G1049500, MD00G1071500, MD00G1071600, MD00G1076000, MD00G1076200, MD00G1086300, MD00G1104900, MD00G1107500, MD00G1126400, MD00G1130700, MD00G1131200, MD00G1154400, MD00G1167900, MD00G1175800, MD00G1175900, MD00G1179300, MD00G1181600, MD00G1186800, MD01G1019600, MD01G1032300, MD01G1035200, MD01G1046800, MD01G1050000, MD01G1066700, MD01G1078800
4. a ubiquinone + succinate [in] => a ubiquinol + fumarate [in] (EC 1.3.5.1; SUCCINATE-DEHYDROGENASE-UBIQUINONE-RXN; location: inner membrane (sensu Gram-negative Bacteria))
   enzyme: succinate:quinone oxidoreductase, encoded by MD03G1160100, MD06G1180200, MD11G1175100, MD14G1185300

Genes (549): MD01G1210300, MD01G1235400, MD02G1063600, MD02G1095800, MD02G1144100, MD02G1187000, MD02G1258500, MD02G1279300, MD02G1284500, MD02G1285200, MD03G1067100, MD03G1147400, MD03G1163700, MD03G1287600, MD04G1081700, MD04G1177900, MD04G1189100, MD05G1066300, MD05G1187700, MD05G1243500, MD05G1323500, MD05G1325700, MD06G1091100, MD06G1140000, MD06G1215900, MD07G1000900, MD07G1046900, MD07G1047200, MD07G1050400, MD07G1070900, MD07G1280400, MD07G1308200, MD08G1029100, MD08G1044100, MD08G1080900, MD09G1094600, MD09G1096300, MD09G1268900, MD10G1076300, MD10G1175400, MD10G1225400, MD10G1301300, MD10G1303600, MD10G1336200, MD11G1004700, MD11G1072000, MD11G1166100, MD11G1216700, MD11G1295600, MD11G1295700, MD12G1064300, MD12G1193500, MD13G1013300, MD13G1115400, MD13G1126900, MD13G1228700, MD13G1234900, MD13G1261600, MD14G1064400, MD14G1065500, MD14G1065600, MD14G1155400, MD14G1197200, MD14G1226500, MD15G1024600, MD15G1061400, MD15G1067900, MD15G1257700, MD15G1298100, MD15G1306200, MD15G1374200, MD16G1010200, MD16G1114800, MD16G1114900, MD16G1115300, MD16G1239700, MD16G1264300, MD16G1264400, MD17G1084300, MD17G1215900, MD17G1216000, MD17G1267300, MD17G1273300, MD00G1058600, MD00G1071200, MD00G1121700, MD00G1172600, MD01G1004500, MD09G1015600, MD09G1064100, MD17G1016000, MD17G1057400, MD01G1123600, MD01G1161600, MD01G1188300, MD01G1194200, MD01G1194500, MD01G1200000, MD01G1215800, MD01G1235900, MD02G1005500, MD02G1033000, MD02G1033400, MD02G1036000, MD02G1039500, MD02G1039900, MD02G1074700, MD02G1074800, MD02G1074900, MD02G1075300, MD02G1085000, MD02G1110200, MD02G1130500, MD02G1134900, MD02G1135000, MD02G1143600, MD02G1157600, MD02G1164100, MD02G1167400, MD02G1171400, MD02G1187700, MD02G1190400, MD02G1212500, MD02G1235200, MD02G1235800, MD02G1238600, MD02G1240600, MD02G1240700, MD02G1251400, MD02G1261700, MD02G1276700, MD02G1294700, MD02G1294800, MD02G1305500, MD03G1001200, MD03G1030100, MD03G1030200, MD03G1042100, MD03G1072100, MD03G1125600, MD03G1153100, MD03G1154400, MD03G1154500, MD03G1167900, MD03G1178400, MD03G1186500, MD03G1248800, MD03G1255800, MD03G1282600, MD03G1294600, MD04G1001600, MD04G1013900, MD04G1018600, MD04G1050300, MD04G1056500, MD04G1086800, MD04G1103100, MD04G1134800, MD04G1152800, MD04G1168200, MD04G1173200, MD04G1184300, MD04G1188600, MD04G1191500, MD04G1216800, MD04G1224500, MD04G1224800, MD04G1244800, MD05G1002500, MD05G1003000, MD05G1012400, MD05G1013600, MD05G1015800, MD05G1018400, MD05G1037400, MD05G1037500, MD05G1044700, MD05G1062000, MD05G1080000, MD05G1081900, MD05G1093400, MD05G1117900, MD05G1126100, MD05G1134800, MD05G1142000, MD05G1142900, MD05G1172600, MD05G1179700, MD05G1200200, MD05G1214500, MD05G1216500, MD05G1216700, MD05G1227700, MD05G1239500, MD05G1277300, MD05G1289700, MD05G1292000, MD05G1304300, MD05G1304400, MD05G1311100, MD05G1311200, MD05G1350800, MD05G1362900, MD05G1363000, MD06G1040900, MD06G1049600, MD06G1088900, MD06G1168400, MD06G1168500, MD06G1168800, MD06G1168900, MD06G1174400, MD06G1174600, MD06G1192600, MD06G1193700, MD06G1195900, MD06G1197000, MD06G1197100, MD06G1207000, MD06G1230200, MD06G1234400, MD06G1236900, MD07G1020200, MD07G1031100, MD07G1032100, MD07G1040900, MD07G1044000, MD07G1076300, MD07G1078100, MD07G1104700, MD07G1105400, MD07G1123400, MD07G1126900, MD07G1165900, MD07G1193300, MD07G1198500, MD07G1229500, MD07G1267900, MD07G1280500, MD07G1283100, MD08G1008200, MD08G1023800, MD08G1046200, MD08G1097500, MD08G1120400, MD08G1120500, MD08G1120600, MD08G1120700, MD08G1135000, MD08G1145100, MD08G1148200, MD08G1169600, MD08G1235200, MD08G1248600, MD09G1001400, MD09G1004300, MD09G1051700, MD09G1052300, MD09G1052800, MD09G1053600, MD09G1054600, MD09G1055200, MD09G1055600, MD09G1058500, MD09G1058600, MD09G1058800, MD09G1062000, MD09G1072300, MD09G1077700, MD09G1077800, MD09G1077900, MD09G1078400, MD09G1091800, MD09G1093700, MD09G1101900, MD09G1103700, MD09G1122400, MD09G1126300, MD09G1137200, MD09G1140900, MD09G1141400, MD09G1141900, MD09G1151200, MD09G1160900, MD09G1180100, MD09G1185000, MD09G1185300, MD09G1221700, MD09G1234600, MD09G1249500, MD09G1266000, MD10G1003900, MD10G1008600, MD10G1015600, MD10G1029300, MD10G1041300, MD10G1080500, MD10G1100300, MD10G1120900, MD10G1128900, MD10G1129300, MD10G1139900, MD10G1149200, MD10G1149300, MD10G1149700, MD10G1169300, MD10G1186800, MD10G1199000, MD10G1206400, MD10G1208100, MD10G1208200, MD10G1217700, MD10G1217800, MD10G1225900, MD10G1226400, MD10G1243200, MD10G1256200, MD10G1259000, MD10G1276800, MD10G1283700, MD10G1290200, MD10G1295100, MD10G1325500, MD10G1340500, MD11G1024300, MD11G1025800, MD11G1035200, MD11G1042900, MD11G1044400, MD11G1076100, MD11G1076300, MD11G1095500, MD11G1095800, MD11G1161500, MD11G1162500, MD11G1163700, MD11G1207600, MD11G1207700, MD11G1278400, MD11G1296500, MD11G1303700, MD11G1309500, MD12G1002600, MD12G1028100, MD12G1035700, MD12G1064200, MD12G1068000, MD12G1072400, MD12G1082000, MD12G1084600, MD12G1084700, MD12G1089800, MD12G1106700, MD12G1122000, MD12G1123300, MD12G1130100, MD12G1130300, MD12G1130500, MD12G1133700, MD12G1136500, MD12G1181600, MD12G1181700, MD12G1186600, MD12G1197500, MD12G1204800, MD12G1219000, MD12G1221500, MD12G1241200, MD12G1245600, MD12G1260100, MD13G1023400, MD13G1054800, MD13G1071700, MD13G1073800, MD13G1077400, MD13G1079400, MD13G1081600, MD13G1094300, MD13G1104000, MD13G1127000, MD13G1127800, MD13G1129400, MD13G1139300, MD13G1170500, MD13G1182300, MD13G1194200, MD13G1215400, MD13G1221300, MD13G1221400, MD13G1221500, MD13G1224800, MD13G1232800, MD13G1237500, MD13G1244600, MD13G1252400, MD14G1026500, MD14G1027300, MD14G1064300, MD14G1066500, MD14G1068100, MD14G1069600, MD14G1079300, MD14G1079500, MD14G1122700, MD14G1144800, MD14G1167900, MD14G1171400, MD14G1171500, MD14G1196900, MD14G1199000, MD14G1199200, MD14G1199300, MD14G1199700, MD14G1200800, MD14G1203900, MD14G1238800, MD14G1241200, MD14G1243800, MD14G1245400, MD15G1007100, MD15G1021300, MD15G1043900, MD15G1047600, MD15G1083200, MD15G1089600, MD15G1099700, MD15G1099800, MD15G1120800, MD15G1131000, MD15G1144800, MD15G1150000, MD15G1174400, MD15G1176200, MD15G1179100, MD15G1179400, MD15G1179800, MD15G1180300, MD15G1186900, MD15G1193800, MD15G1204000, MD15G1204400, MD15G1241200, MD15G1252800, MD15G1256800, MD15G1256900, MD15G1272300, MD15G1276000, MD15G1276800, MD15G1290500, MD15G1301900, MD15G1309800, MD15G1320700, MD15G1322700, MD15G1322800, MD15G1334500, MD15G1335400, MD15G1390700, MD15G1390900, MD15G1395900, MD15G1396200, MD15G1404200, MD15G1407400, MD15G1426500, MD15G1440600, MD16G1053700, MD16G1063600, MD16G1065000, MD16G1065100, MD16G1077500, MD16G1079200, MD16G1079300, MD16G1127900, MD16G1128100, MD16G1128200, MD16G1129500, MD16G1136500, MD16G1172100, MD16G1182700, MD16G1182800, MD16G1195000, MD16G1195600, MD16G1206400, MD16G1226500, MD16G1272700, MD16G1282200, MD17G1007800, MD17G1023700, MD17G1024200, MD17G1024400, MD17G1024500, MD17G1024800, MD17G1025100, MD17G1025200, MD17G1025300, MD17G1026000, MD17G1046400, MD17G1053300, MD17G1054700, MD17G1068000, MD17G1083400, MD17G1113300, MD17G1127500, MD17G1138800, MD17G1187400, MD17G1201500, MD17G1203700, MD17G1206900, MD17G1214200, MD17G1217600, MD17G1242300, MD17G1262400, MD17G1263700, MD17G1265000, MD17G1272300, MD17G1278700, MD00G1005000, MD00G1005500, MD00G1010100, MD00G1011100, MD00G1049400, MD00G1049500, MD00G1071500, MD00G1071600, MD00G1076000, MD00G1076200, MD00G1086300, MD00G1104900, MD00G1107500, MD00G1126400, MD00G1130700, MD00G1131200, MD00G1154400, MD00G1167900, MD00G1175800, MD00G1175900, MD00G1179300, MD00G1181600, MD00G1186800, MD01G1019600, MD01G1032300, MD01G1035200, MD01G1046800, MD01G1050000, MD01G1066700, MD01G1078800, MD03G1160100, MD06G1180200, MD11G1175100, MD14G1185300

Identifier: PWY-3781
Pathway class: Aerobic Respiration; Electron Transfer Chains
Evidence in the reference record: computational

Summary (from the reference record of this pathway):
NADH and FADH2 are formed in the glycolytic and TCA cycles. Each of these energy-rich molecules has a pair of electrons with high transfer potential. The free energy liberated during transfer of those electrons can be used for synthesizing ATP. This electron transfer is performed by a series of four large electron carriers complexes also known as complex I-IV (electron transport chain or respiratory chain), present in the inner mitochondrial membrane. These complexes facilitate the passage of electrons from lower to higher redox potentials. Of those complexes, complex I and II are involved in the oxidation of NADH and FADH2. The flow of electrons resulting from this oxidation causes protons to be pumped from the matrix side to the intermembrane space. This flow generates a proton-motive force composed of a pH gradient and a membrane potential. Those protons flow back into the matrix through various routes. Particularly, protons flow back through the ATP-synthesizing complex embedded in the mitochondrial membrane leading to the synthesis of ATP. Aerobic respiration combines the transport of electrons resulting from the oxidation of NADH and FADH2, paralleled with the creation of a proton gradient and accompanying membrane potential, leading to the synthesis of ATP.
